UMP biosynthesis via de novo pathway in Pantherophis guttatus

Class: Pyrimidine metabolism. Proteins placed by automatic annotation (unreviewed entries).

Sub-pathway: (S)-dihydroorotate from bicarbonate
Step 2 of 3: aspartate carbamoyltransferase (EC 2.1.3.2); carbamoyl-phosphate synthase (glutamine-hydrolyzing) (EC 6.3.5.5); dihydroorotase (EC 3.5.2.3); carbamoyl-phosphate synthase (ammonia) (EC 6.3.4.16); glutaminase (EC 3.5.1.2). Genes: CAD (A0A6P9CCG2)
  carbamoyl phosphate + L-aspartate = N-carbamoyl-L-aspartate + phosphate + H(+) [RHEA:20013]
  hydrogencarbonate + L-glutamine + 2 ATP + H2O = carbamoyl phosphate + L-glutamate + 2 ADP + phosphate + 2 H(+) [RHEA:18633]
  (S)-dihydroorotate + H2O = N-carbamoyl-L-aspartate + H(+) [RHEA:24296]
  hydrogencarbonate + NH4(+) + 2 ATP = carbamoyl phosphate + 2 ADP + phosphate + 2 H(+) [RHEA:18029]
  L-glutamine + H2O = L-glutamate + NH4(+) [RHEA:15889]

Sub-pathway: orotate from (S)-dihydroorotate (quinone route)
Step 1 of 1: dihydroorotate dehydrogenase (quinone) (EC 1.3.5.2). Genes: DHODH (A0A6P9CE39)
  (S)-dihydroorotate + a quinone = orotate + a quinol [RHEA:30187]

Sub-pathway: UMP from orotate
Step 2 of 2: orotidine-5'-phosphate decarboxylase (EC 4.1.1.23); orotate phosphoribosyltransferase (EC 2.4.2.10). Genes: UMPS (A0A6P9C6C3)
  orotidine 5'-phosphate + H(+) = UMP + CO2 [RHEA:11596]
  orotidine 5'-phosphate + diphosphate = orotate + 5-phospho-alpha-D-ribose 1-diphosphate [RHEA:10380]
